ABC transporters - Porphyromonas gingivalis TDC60
KEGG pathway pgt02010
Organism: Porphyromonas gingivalis TDC60 (Prokaryotes > Bacteria > Bacteroidota > Porphyromonas)
Projected from a reference pathway through KEGG orthologs, so not all of it need apply to this organism.
Class: Environmental Information Processing > Membrane transport

The ATP-binding cassette (ABC) transporters form one of the largest known protein families, and are widespread in bacteria, archaea, and eukaryotes. They couple ATP hydrolysis to active transport of a wide variety of substrates such as ions, sugars, lipids, sterols, peptides, proteins, and drugs. The structure of a prokaryotic ABC transporter usually consists of three components; typically two integral membrane proteins each having six transmembrane segments, two peripheral proteins that bind and hydrolyze ATP, and a periplasmic (or lipoprotein) substrate-binding protein. Many of the genes for the three components form operons as in fact observed in many bacterial and archaeal genomes. On the other hand, in a typical eukaryotic ABC transporter, the membrane spanning protein and the ATP-binding protein are fused, forming a multi-domain protein with the membrane-spanning domain (MSD) and the nucleotide-binding domain (NBD).

Interactions and regulation (reference wiring, genes placed by orthology):
  Lipoprotein is linked to the complex of PGTDC60_0609 [lolD] + PGTDC60_0845 [lolC_E_F]/PGTDC60_1224 [lolC_E_F] (relation type not given).
  Lipopolysaccharide is linked to the complex of PGTDC60_1757 [lptB] + PGTDC60_1618 [lptG] + PGTDC60_1723 [lptF] (relation type not given).
  L-Valine/L-Leucine/L-Isoleucine is linked to the complex of PGTDC60_0947 [livF] + PGTDC60_0946 [livG] + PGTDC60_0951 [livM] + PGTDC60_0950 [livH] + PGTDC60_0948 [livK] (relation type not given).
  Phospholipid is linked to the complex of PGTDC60_0956 [mlaF] + PGTDC60_0955 [mlaE] + PGTDC60_0970 [mlaD] (relation type not given).
  Zinc cation is linked to the complex of PGTDC60_1376 [znuC] + PGTDC60_0217 [znuB] + PGTDC60_1377 [znuA] (relation type not given).

Genes:
  PGTDC60_0970: hypothetical protein [K02067]
  PGTDC60_0955: hypothetical protein [K02066]
  PGTDC60_0956: ABC transporter, ATP-binding protein [K02065]
  PGTDC60_0948: Extracellular ligand-binding receptor [K01999]
  PGTDC60_0950: probable ABC transporter membrane protein [K01997]
  PGTDC60_0951: probable ABC transporter membrane protein [K01998]
  PGTDC60_0946: probable branched chain amino acid ABCtransporter ATP-binding protein [K01995]
  PGTDC60_0947: hypothetical protein [K01996]
  PGTDC60_1377: adhesion protein, putative [K09815]
  PGTDC60_0217: ABC 3 transporter family protein [K09816]
  PGTDC60_1376: ABC transporter, ATP-binding protein [K09817; EC 7.2.2.20]
  PGTDC60_0845: hypothetical protein [K09808]
  PGTDC60_1224: putative ABC transporter permease protein [K09808]
  PGTDC60_0609: putative lipoprotein releasing system ATP-binding protein [K09810; EC 7.6.2.-]
  PGTDC60_1723: hypothetical protein [K07091]
  PGTDC60_1618: hypothetical protein [K11720]
  PGTDC60_1757: ABC transporter, ATP-binding protein [K06861; EC 7.5.2.5]
  ftsX (PGTDC60_0762): cell division protein FtsX, putative [K09811]
  ftsE (PGTDC60_0049): cell-division ATP-binding protein [K09812]
  PGTDC60_1152: ABC transporter, ATP-binding protein, putative [K14698; EC 7.-.-.-]
  PGTDC60_1151: ABC transporter, ATP-binding protein, putative [K14699; EC 7.-.-.-]
  PGTDC60_0584: ABC transporter, ATP-binding protein [K11085; EC 7.5.2.6]
